# Cell cycle organisation > DNA replication > telomere replication > telomerase ribonucleoprotein complex > associated component POT

Organism: Lactuca sativa
Source: MapMan bin assignment (PLAZA 5.0)

Genes assigned to this bin (1):
- Lsat_1_v5_gn_2_63961

Identifier: 13.2.5.1.2
Parent bin: Cell cycle organisation > DNA replication > telomere replication > telomerase ribonucleoprotein complex
